Aromatic amino acid biosynthesis in Desulfurococcaceae archaeon MEX13E-LK6-19

Genome GCA_029637525.1 (Crenarchaeota); 1 of 23 orthologous groups present.

- TrpB2, Predicted alternative tryptophan synthase beta-subunit (paralog of TrpB) (COG1350; EC 4.2.1.20): J4526_06610 (WFO76365.1, 442 aa)
  (1S,2R)-1-C-(indol-3-yl)glycerol 3-phosphate + L-serine = D-glyceraldehyde 3-phosphate + L-tryptophan + H2O
Not found in this genome: AroGA (COG2876), AroG1 (COG0722), AroG2 (COG3200), AroB (COG0337), AroD (COG0710), AroQ (COG0757), AroE (COG0169), AroK (COG0703), AroK2 (COG1685), AroA (COG0128), AroC (COG0082), PheA (COG1605), AroH (COG4401), PheA2 (COG0077), TyrA (COG0287), TrpE (COG0147), PabA (COG0512), TrpD (COG0547), TrpF (COG0135), TrpC (COG0134), TrpA (COG0159), TrpB (COG0133)
